Pyruvate metabolism - Oleiphilus messinensis
KEGG pathway ome00620
Organism: Oleiphilus messinensis (Prokaryotes > Bacteria > other Gammaproteobacteria > Oleiphilus)
Genes are placed on KEGG's reference pathway by orthology. The organism may not use every step.
Class: Metabolism > Carbohydrate metabolism

Pyruvate oxidation, pyruvate => acetyl-CoA (module M00307, complete in this genome):
1) Pyruvate + Thiamin diphosphate => 2-(alpha-Hydroxyethyl)thiamine diphosphate. Pyruvate + Thiamin diphosphate <=> 2-(alpha-Hydroxyethyl)thiamine diphosphate + CO2 (R00014, EC 1.2.4.1). Catalysed by pyruvate dehydrogenase E1 component: OLMES_1512.
2) 2-(alpha-Hydroxyethyl)thiamine diphosphate + Enzyme N6-(lipoyl)lysine <=> [Dihydrolipoyllysine-residue acetyltransferase] S-acetyldihydrolipoyllysine + Thiamin diphosphate (R03270, EC 1.2.4.1). Catalysed by pyruvate dehydrogenase E1 component: OLMES_1512.
3) [Dihydrolipoyllysine-residue acetyltransferase] S-acetyldihydrolipoyllysine <=> Acetyl-CoA + Enzyme N6-(dihydrolipoyl)lysine. Acetyl-CoA + Enzyme N6-(dihydrolipoyl)lysine <=> CoA + [Dihydrolipoyllysine-residue acetyltransferase] S-acetyldihydrolipoyllysine (R02569, EC 2.3.1.12). Catalysed by pyruvate dehydrogenase E2 component (dihydrolipoyllysine-residue acetyltransferase): OLMES_1513.
* Alternative to steps 1-3: Pyruvate => Acetyl-CoA. Pyruvate + CoA + NAD+ <=> Acetyl-CoA + CO2 + NADH + H+ (R00209, EC 1.2.1.104). Catalysed by pyruvate dehydrogenase E1 component: OLMES_1512; dihydrolipoyl dehydrogenase: OLMES_3432; pyruvate dehydrogenase E2 component (dihydrolipoyllysine-residue acetyltransferase): OLMES_1513.
4) Enzyme N6-(dihydrolipoyl)lysine <=> Enzyme N6-(lipoyl)lysine. Enzyme N6-(dihydrolipoyl)lysine + NAD+ <=> Enzyme N6-(lipoyl)lysine + NADH + H+ (R07618, EC 1.8.1.4). Catalysed by dihydrolipoyl dehydrogenase: OLMES_3432.

Phosphate acetyltransferase-acetate kinase pathway, acetyl-CoA => acetate (module M00579, complete in this genome):
1) Acetyl-CoA <=> Acetyl phosphate. Acetyl-CoA + Orthophosphate <=> CoA + Acetyl phosphate (R00230, EC 2.3.1.8). Catalysed by phosphate acetyltransferase: OLMES_2492.
2) Acetyl phosphate <=> Acetate. ATP + Acetate <=> ADP + Acetyl phosphate (R00315, EC 2.7.2.1). Catalysed by acetate kinase: OLMES_0168.

CAM (Crassulacean acid metabolism), dark (module M00168, complete in this genome):
1) Phosphoenolpyruvate + CO2 => Oxaloacetate. Orthophosphate + Oxaloacetate <=> H2O + Phosphoenolpyruvate + CO2 (R00345, EC 4.1.1.31). Catalysed by phosphoenolpyruvate carboxylase: OLMES_1256.
2) Oxaloacetate <=> (S)-Malate. (S)-Malate + NAD+ <=> Oxaloacetate + NADH + H+ (R00342, EC 1.1.1.37). Catalysed by malate dehydrogenase: OLMES_0200.

Further reactions:
* (S)-Malate <=> Pyruvate + CO2. (S)-Malate + NADP+ <=> Pyruvate + CO2 + NADPH + H+ (R00216, EC 1.1.1.40). Catalysed by malate dehydrogenase (oxaloacetate-decarboxylating)(NADP+): OLMES_0783.
* Pyruvate <=> Phosphoenolpyruvate. ATP + Pyruvate + H2O <=> AMP + Phosphoenolpyruvate + Orthophosphate (R00199, EC 2.7.9.2). Catalysed by pyruvate, water dikinase: OLMES_2201.
* Phosphoenolpyruvate => Pyruvate. ATP + Pyruvate <=> ADP + Phosphoenolpyruvate (R00200, EC 2.7.1.40). Catalysed by pyruvate kinase: OLMES_0550.
* Acetyl phosphate => Acetate. Acetyl phosphate + H2O <=> Acetate + Orthophosphate (R00317, EC 3.6.1.7). Catalysed by acylphosphatase: OLMES_3090.
* Acetate <=> Acetyl adenylate. ATP + Acetate <=> Diphosphate + Acetyl adenylate (R00316, EC 6.2.1.1). Catalysed by acetyl-CoA synthetase: OLMES_4400.
* Acetyl adenylate <=> Acetyl-CoA. Acetyl adenylate + CoA <=> AMP + Acetyl-CoA (R00236, EC 6.2.1.1). Catalysed by acetyl-CoA synthetase: OLMES_4400.
* Acetyl-CoA => Acetoacetyl-CoA. 2 Acetyl-CoA <=> CoA + Acetoacetyl-CoA (R00238, EC 2.3.1.9). Catalysed by acetyl-CoA C-acetyltransferase: OLMES_1626, OLMES_1910, OLMES_2468, OLMES_3515, OLMES_4370.
* Acetyl-CoA => (S)-Malate. (S)-Malate + CoA <=> Acetyl-CoA + H2O + Glyoxylate (R00472, EC 2.3.3.9). Catalysed by malate synthase: OLMES_3792.
* Pyruvate => Oxaloacetate. ATP + Pyruvate + HCO3- <=> ADP + Orthophosphate + Oxaloacetate (R00344, EC 6.4.1.1). Catalysed by pyruvate carboxylase subunit A: OLMES_5311; pyruvate carboxylase subunit B: OLMES_5310.
* Acetyl-CoA <=> Acetate. Acetyl-CoA + Propanoate <=> Acetate + Propanoyl-CoA (R00928, EC 2.8.3.1). Catalysed by propionate CoA-transferase: OLMES_1406.
* Acetyl-CoA => alpha-Isopropylmalate. alpha-Isopropylmalate + CoA <=> Acetyl-CoA + 3-Methyl-2-oxobutanoic acid + H2O (R01213, EC 2.3.3.13). Catalysed by 2-isopropylmalate synthase: OLMES_0432, OLMES_4724.
* Pyruvate <=> (R)-Lactate. (R)-Lactate + Quinone <=> Pyruvate + Hydroquinone (R11591, EC 1.1.5.12). Catalysed by D-lactate dehydrogenase (quinone): OLMES_4000.
* (R)-Lactate <=> Pyruvate. (R)-Lactate + NAD+ <=> Pyruvate + NADH + H+ (R00704, EC 1.1.1.28). Catalysed by D-lactate dehydrogenase (quinone): OLMES_4000.
* Oxaloacetate <=> Phosphoenolpyruvate. ATP + Oxaloacetate <=> ADP + Phosphoenolpyruvate + CO2 (R00341, EC 4.1.1.49). Catalysed by phosphoenolpyruvate carboxykinase (ATP): OLMES_0333.
* Phosphoenolpyruvate => Pyruvate. Nucleoside triphosphate + Pyruvate <=> NDP + Phosphoenolpyruvate (R02320, EC 2.7.1.40). Catalysed by pyruvate kinase: OLMES_0550.
* Oxaloacetate => Pyruvate. Oxaloacetate + 2 Sodium cation <=> Pyruvate + CO2 + 2 Sodium cation (R12212, EC 7.2.4.2). Catalysed by oxaloacetate decarboxylase (Na+ extruding) subunit alpha: OLMES_3572; oxaloacetate decarboxylase (Na+ extruding) subunit gamma: OLMES_3573; carboxybiotin decarboxylase: OLMES_3571.
* (S)-Malate <=> Fumarate. (S)-Malate <=> Fumarate + H2O (R01082, EC 4.2.1.2). Catalysed by fumarate hydratase, class I: OLMES_3479; fumarate hydratase, class II: OLMES_5191.
* (S)-Malate <=> Oxaloacetate. (S)-Malate + FAD <=> Oxaloacetate + FADH2 (R01257, EC 1.1.5.4). Catalysed by malate dehydrogenase (quinone): OLMES_2653, OLMES_4453.
* Acetaldehyde <=> Acetyl-CoA. Acetaldehyde + CoA + NAD+ <=> Acetyl-CoA + NADH + H+ (R00228, EC 1.2.1.10). Catalysed by acetaldehyde dehydrogenase / alcohol dehydrogenase: OLMES_4058.
* Acetaldehyde <=> Acetate. Acetaldehyde + NADP+ + H2O <=> Acetate + NADPH + H+ (R00711, EC 1.2.1.-). Catalysed by aldehyde dehydrogenase: OLMES_0464.
* Ethanol <=> Acetaldehyde. Ethanol + NAD+ <=> Acetaldehyde + NADH + H+ (R00754, EC 1.1.1.1). Catalysed by S-(hydroxymethyl)glutathione dehydrogenase / alcohol dehydrogenase: OLMES_0642, OLMES_2776; acetaldehyde dehydrogenase / alcohol dehydrogenase: OLMES_4058.
* (R)-S-Lactoylglutathione => (R)-Lactate. (R)-S-Lactoylglutathione + H2O <=> Glutathione + (R)-Lactate (R01736, EC 3.1.2.6). Catalysed by hydroxyacylglutathione hydrolase: OLMES_2187, OLMES_3040.
* (R)-S-Lactoylglutathione <=> Methylglyoxal. (R)-S-Lactoylglutathione <=> Glutathione + Methylglyoxal (R02530, EC 4.4.1.5). Catalysed by lactoylglutathione lyase: OLMES_4281, OLMES_5315, OLMES_5382.

Other genes on the map:
* OLMES_1755: fumarylacetoacetate hydrolase [K29029; EC 5.3.2.2]

Modules complete in this genome:
* Phosphate acetyltransferase-acetate kinase pathway, acetyl-CoA => acetate (M00579)
* CAM (Crassulacean acid metabolism), dark (M00168)
* Pyruvate oxidation, pyruvate => acetyl-CoA (M00307)
